One subsystem of EMBL GEMs Moraxella porci DSM 25326 CCUG 54912, a genome-scale metabolic model of Moraxella porci DSM 25326 CCUG 54912: 11 reactions and 14 genes.
The model file names no subsystems; reactions are grouped by the subsystem or pathway that their identifiers have in BiGG, VMH, KEGG or MetaCyc, so a group may be only a fragment of its pathway.

- Cys-Gly + H2O => L-Cysteine + Glycine in the cytosol. Alanyl aminopeptidase (cys-gly) (EC 3.4.13.18), encoded by WP_078316725.1 or WP_078316801.1 or WP_078317338.1 or WP_078317957.1.
- L-Cysteine + H2O => Hydrogen sulfide + Ammonium + Pyruvate in the cytosol. Cysteine Desulfhydrase (EC 4.4.1.8), encoded by WP_078318420.1.
- O-Acetyl-L-serine + Hydrogen sulfide => Acetate + L-Cysteine + H+ in the cytosol. Cysteine synthase (EC 2.5.1.65), encoded by WP_078317360.1 or WP_078318183.1.
- L-Cysteine => L-Alanine + Sulfur in the cytosol. Cysteine desulfurase, encoded by WP_078316801.1.
- ATP + GTP + H2O + Sulfate => Adenosine 5'-phosphosulfate + GDP + Phosphate + Diphosphate in the cytosol. Sulfate adenyltransferase (EC 2.7.7.4), encoded by WP_078318570.1 or (WP_078318237.1 and WP_078318238.1).
- Adenosine 5'-phosphosulfate + ATP => ADP + H+ + 3'-Phosphoadenylyl sulfate in the cytosol. Adenylyl-sulfate kinase (EC 2.7.1.25), encoded by WP_078317522.1 or (WP_078318237.1 and WP_078318238.1).
- 3'-Phosphoadenylyl sulfate + Reduced thioredoxin => 2 H+ + Adenosine 3',5'-bisphosphate + Sulfite + Oxidized thioredoxin in the cytosol. Phosphoadenylyl-sulfate reductase (thioredoxin) (EC 1.8.4.8), encoded by WP_078317257.1.
- H2O + Adenosine 3',5'-bisphosphate => AMP + Phosphate in the cytosol. 3',5'-bisphosphate nucleotidase (EC 3.1.3.7), no gene assigned.
- Glutaredoxin (reduced) + 3'-Phosphoadenylyl sulfate => Glutaredoxin (oxidized) + 2 H+ + Adenosine 3',5'-bisphosphate + Sulfite in the cytosol. Phosphoadenylyl-sulfate reductase (glutaredoxin) (EC 1.8.4.8), encoded by WP_078316791.1.
- Acetyl-CoA + L-Serine <=> O-Acetyl-L-serine + CoA in the cytosol. Serine O-acetyltransferase (EC 2.3.1.30), encoded by WP_078316982.1.
- O-Acetyl-L-serine + Thiosulfate => Acetate + S-Sulfo-L-cysteine in the cytosol. O-acetyl-L-serine sulfhydrylase (EC 2.5.1.47), encoded by WP_078318183.1.

Genes: WP_078317522.1, WP_078318237.1, WP_078318238.1, WP_078316725.1, WP_078316801.1, WP_078317338.1, WP_078317957.1, WP_078318420.1, WP_078317360.1, WP_078318183.1, WP_078317257.1, WP_078316791.1, WP_078318570.1, WP_078316982.1

Subsystem: Cysteine Metabolism